MapMan bin: Protein homeostasis > autophagy > phagophore expansion > ATG8-binding cargo receptor activities > cargo receptor protein (ATI1/2)
Species: Oryza sativa ssp. japonica
Database: MapMan bin assignment (PLAZA 5.0)
Identifier: 19.3.3.1.1
Parent bin: Protein homeostasis > autophagy > phagophore expansion > ATG8-binding cargo receptor activities

Genes assigned to this bin (3):
- LOC4331182 (ATG8-interacting protein 1)
- LOC4335044 (ATG8-interacting protein 1)
- LOC4343030 (ATG8-interacting protein 1)
